A KEGG organism pathway
Organism: Papilio polytes (common Mormon) (Eukaryotes > Animals > Insects > Lepidoptera)
Projected from a reference pathway through KEGG orthologs, so not all of it need apply to this organism.

## Reaction sequence 1
1) L-Lysine => N6-(L-1,3-Dicarboxypropyl)-L-lysine. N6-(L-1,3-Dicarboxypropyl)-L-lysine + NADP+ + H2O <=> L-Lysine + 2-Oxoglutarate + NADPH + H+ (R00716, EC 1.5.1.8). Catalysed by alpha-aminoadipic semialdehyde synthase: LKRSDH (106106693).
2) N6-(L-1,3-Dicarboxypropyl)-L-lysine <=> L-2-Aminoadipate 6-semialdehyde. N6-(L-1,3-Dicarboxypropyl)-L-lysine + NAD+ + H2O <=> L-Glutamate + L-2-Aminoadipate 6-semialdehyde + NADH + H+ (R02313, EC 1.5.1.9). Catalysed by alpha-aminoadipic semialdehyde synthase: LKRSDH.
3) L-2-Aminoadipate 6-semialdehyde => L-2-Aminoadipate. L-2-Aminoadipate 6-semialdehyde + NAD+ + H2O <=> L-2-Aminoadipate + NADH + H+ (R03102, EC 1.2.1.31). Catalysed by aldehyde dehydrogenase family 7 member A1: Aldh7A1 (106109424). Alternatively: L-2-Aminoadipate 6-semialdehyde + NADP+ + H2O <=> L-2-Aminoadipate + NADPH + H+ (R03103, EC 1.2.1.31). Catalysed by aldehyde dehydrogenase family 7 member A1: Aldh7A1.
4) L-2-Aminoadipate <=> 2-Oxoadipate. L-2-Aminoadipate + 2-Oxoglutarate <=> 2-Oxoadipate + L-Glutamate (R01939, EC 2.6.1.39). Catalysed by kynurenine/2-aminoadipate aminotransferase: 106103210.
5) 2-Oxoadipate + Enzyme N6-(lipoyl)lysine => [Dihydrolipoyllysine-residue succinyltransferase] S-glutaryldihydrolipoyllysine. 2-Oxoadipate + Enzyme N6-(lipoyl)lysine <=> [Dihydrolipoyllysine-residue succinyltransferase] S-glutaryldihydrolipoyllysine + CO2 (R01940, EC 1.2.4.-). Catalysed by 2-oxoadipate dehydrogenase E1 component: 106106300. Alternatively: 2-Oxoadipate + Thiamin diphosphate <=> 4-Carboxy-1-hydroxybutyryl-ThPP + CO2 (R13166, EC 1.2.4.-). Catalysed by 2-oxoadipate dehydrogenase E1 component: 106106300. Then: 4-Carboxy-1-hydroxybutyryl-ThPP + Enzyme N6-(lipoyl)lysine <=> [Dihydrolipoyllysine-residue succinyltransferase] S-glutaryldihydrolipoyllysine + Thiamin diphosphate (R13167, EC 1.2.4.-). Catalysed by 2-oxoadipate dehydrogenase E1 component: 106106300.
6) [Dihydrolipoyllysine-residue succinyltransferase] S-glutaryldihydrolipoyllysine => Glutaryl-CoA. Glutaryl-CoA + Enzyme N6-(dihydrolipoyl)lysine <=> CoA + [Dihydrolipoyllysine-residue succinyltransferase] S-glutaryldihydrolipoyllysine (R02571, EC 2.3.1.61). Catalysed by 2-oxoglutarate dehydrogenase E2 component (dihydrolipoamide succinyltransferase): 106100024, 106110426.
* Alternative to steps 5-6: 2-Oxoadipate => Glutaryl-CoA. 2-Oxoadipate + CoA + NAD+ <=> Glutaryl-CoA + CO2 + NADH + H+ (R01933, EC 1.2.1.-). Catalysed by dihydrolipoyl dehydrogenase: DLDH (106100662); 2-oxoglutarate dehydrogenase E2 component (dihydrolipoamide succinyltransferase): 106100024, 106110426; 2-oxoadipate dehydrogenase E1 component: 106106300.
7) New starting compound: Enzyme N6-(dihydrolipoyl)lysine => Enzyme N6-(lipoyl)lysine. Enzyme N6-(dihydrolipoyl)lysine + NAD+ <=> Enzyme N6-(lipoyl)lysine + NADH + H+ (R07618, EC 1.8.1.4). Catalysed by dihydrolipoyl dehydrogenase: DLDH.
8) From the product of step 6: Glutaryl-CoA => Crotonoyl-CoA. Glutaryl-CoA + Electron-transferring flavoprotein <=> Crotonoyl-CoA + Reduced electron-transferring flavoprotein + CO2 (R02488, EC 1.3.8.6). Catalysed by glutaryl-CoA dehydrogenase: 106108456.
9) Crotonoyl-CoA => (S)-3-Hydroxybutanoyl-CoA. (S)-3-Hydroxybutanoyl-CoA <=> Crotonoyl-CoA + H2O (R03026, EC 4.2.1.17). Catalysed by enoyl-CoA hydratase: Echs1 (106107261); enoyl-CoA hydratase / long-chain 3-hydroxyacyl-CoA dehydrogenase: Mtpalpha (106099818).
10) (S)-3-Hydroxybutanoyl-CoA <=> Acetoacetyl-CoA. (S)-3-Hydroxybutanoyl-CoA + NAD+ <=> Acetoacetyl-CoA + NADH + H+ (R01975, EC 1.1.1.35). Catalysed by 3-hydroxyacyl-CoA dehydrogenase: 3HCD (106105168), 106105169.

## Further reactions
* Acetoacetyl-CoA => Acetyl-CoA. 2 Acetyl-CoA <=> CoA + Acetoacetyl-CoA (R00238, EC 2.3.1.9). Catalysed by acetyl-CoA C-acetyltransferase: Acat1 (106103166).
* Protein lysine => Procollagen 5-hydroxy-L-lysine. Protein lysine + 2-Oxoglutarate + Oxygen <=> Procollagen 5-hydroxy-L-lysine + Succinate + CO2 (R03376, EC 1.14.11.4). Catalysed by procollagen-lysine,2-oxoglutarate 5-dioxygenase, invertebrate: Plod (106110636).
* Procollagen 5-hydroxy-L-lysine => 5-(D-Galactosyloxy)-L-lysine-procollagen. UDP-alpha-D-galactose + Procollagen 5-hydroxy-L-lysine <=> UDP + 5-(D-Galactosyloxy)-L-lysine-procollagen (R03380, EC 2.4.1.50). Catalysed by collagen beta-1,O-galactosyltransferase: Cap-d3 (106104500).
* L-Hydroxylysine => 5-Phosphooxy-L-lysine. GTP + L-Hydroxylysine <=> GDP + 5-Phosphooxy-L-lysine (R03378, EC 2.7.1.81). Catalysed by hydroxylysine kinase: 106110980.
* Protein lysine => Protein N6-methyl-L-lysine. Protein lysine + S-Adenosyl-L-methionine <=> Protein N6-methyl-L-lysine + S-Adenosyl-L-homocysteine (R03875, EC 2.1.1.354, 2.1.1.355, 2.1.1.356, 2.1.1.357, 2.1.1.359, 2.1.1.361, 2.1.1.367). Catalysed by [histone H3]-lysine9 N-methyltransferase (ecotropic virus integration site 1 protein): 106110943; [histone H3]-lysine4 N-trimethyltransferase ASH1L: ash1 (106104714); [histone H3]-lysine4 N-trimethyltransferase MLL1: trx (106104170); [histone H3]-lysine4 N-trimethyltransferase MLL5: upSET (106100149); [histone H3]-lysine9 N-trimethyltransferase EHMT: G9a (106107761); [histone H3]-lysine4 N-trimethyltransferase SETD1: Set1 (106108246); [histone H3]-lysine36 N-trimethyltransferase: Set2 (106101273); [histone H3]-lysine4/36 N-trimethyltransferase SMYD: Smyd3 (106107857); [histone H4]-lysine20 N-methyltransferase SETD8: Set8 (106108377); [histone H3]-lysine27 N-trimethyltransferase EZH2: E(z) (106100291); [histone H3]-lysine36 N-dimethyltransferase SETMAR: 106103931, 106111062; [histone H3]-lysine36 N-dimethyltransferase NSD1: 106106633.
* Protein N6-methyl-L-lysine => Protein N6,N6-dimethyl-L-lysine. S-Adenosyl-L-methionine + Protein N6-methyl-L-lysine <=> S-Adenosyl-L-homocysteine + Protein N6,N6-dimethyl-L-lysine (R04866, EC 2.1.1.354, 2.1.1.355, 2.1.1.356, 2.1.1.357, 2.1.1.359, 2.1.1.362). Catalysed by [histone H3]-lysine4 N-trimethyltransferase ASH1L: ash1; [histone H3]-lysine4 N-trimethyltransferase MLL1: trx; [histone H3]-lysine4 N-trimethyltransferase MLL5: upSET; [histone H3]-lysine9 N-trimethyltransferase EHMT: G9a; [histone H3]-lysine4 N-trimethyltransferase SETD1: Set1; [histone H3]-lysine36 N-trimethyltransferase: Set2; [histone H3]-lysine4/36 N-trimethyltransferase SMYD: Smyd3; [histone H4]-N-methyl-L-lysine20 N-methyltransferase: Hmt4-20 (106100398); [histone H3]-lysine27 N-trimethyltransferase EZH2: E(z); [histone H3]-lysine36 N-dimethyltransferase SETMAR: 106103931, 106111062; [histone H3]-lysine36 N-dimethyltransferase NSD1: 106106633.
* Protein N6,N6-dimethyl-L-lysine => Protein N6,N6,N6-trimethyl-L-lysine. S-Adenosyl-L-methionine + Protein N6,N6-dimethyl-L-lysine <=> S-Adenosyl-L-homocysteine + Protein N6,N6,N6-trimethyl-L-lysine (R04867, EC 2.1.1.354, 2.1.1.355, 2.1.1.356, 2.1.1.359, 2.1.1.366). Catalysed by [histone H3]-lysine4 N-trimethyltransferase ASH1L: ash1; [histone H3]-lysine4 N-trimethyltransferase MLL1: trx; [histone H3]-lysine4 N-trimethyltransferase MLL5: upSET; [histone H3]-lysine9 N-trimethyltransferase EHMT: G9a; [histone H3]-N6,N6-dimethyl-lysine9 N-methyltransferase: egg (106107193); [histone H3]-lysine4 N-trimethyltransferase SETD1: Set1; [histone H3]-lysine36 N-trimethyltransferase: Set2; [histone H3]-lysine4/36 N-trimethyltransferase SMYD: Smyd3; [histone H3]-lysine27 N-trimethyltransferase EZH2: E(z); [histone H3]-lysine36 N-dimethyltransferase NSD1: 106106633.
* N6,N6,N6-Trimethyl-L-lysine => (3S)-3-Hydroxy-N6,N6,N6-trimethyl-L-lysine. N6,N6,N6-Trimethyl-L-lysine + 2-Oxoglutarate + Oxygen <=> (3S)-3-Hydroxy-N6,N6,N6-trimethyl-L-lysine + Succinate + CO2 (R03451, EC 1.14.11.8). Catalysed by trimethyllysine dioxygenase: Tmlh (106103355).
* 4-Trimethylammoniobutanal => 4-Trimethylammoniobutanoate. 4-Trimethylammoniobutanal + NAD+ + H2O <=> 4-Trimethylammoniobutanoate + NADH + H+ (R03283, EC 1.2.1.3). Catalysed by aldehyde dehydrogenase (NAD+): Aldh-III (106102463), 106103574, 106103769, 106103807, 106103809, Aldh (106104868), 106106425, 106106668, 106106671; aldehyde dehydrogenase family 7 member A1: Aldh7A1.
* 4-Trimethylammoniobutanoate => Carnitine. 4-Trimethylammoniobutanoate + 2-Oxoglutarate + Oxygen <=> Carnitine + Succinate + CO2 (R02397, EC 1.14.11.1). Catalysed by gamma-butyrobetaine dioxygenase: 106099310.

## Compounds on the reference map, across all species
Acetyl-CoA; 2-Oxoglutarate; Glycine; Succinate; L-Lysine; Thiamin diphosphate; Butanoyl-CoA; Acetoacetate; 2-Oxoadipate; Acetoacetyl-CoA; L-Pipecolate; 5-Aminopentanoate; N6-(L-1,3-Dicarboxypropyl)-L-lysine; (S)-2,3,4,5-Tetrahydropyridine-2-carboxylate; Carnitine; Glutarate; Glutaryl-CoA; D-Lysine; Crotonoyl-CoA; L-2-Aminoadipate; 5-Aminopentanamide; (R)-2-Hydroxyglutarate; (3S)-3,6-Diaminohexanoate; (S)-3-Hydroxybutanoyl-CoA; 4-Trimethylammoniobutanal; 4-Trimethylammoniobutanoate; (3S,5S)-3,5-Diaminohexanoate; Procollagen 5-hydroxy-L-lysine; (3S)-3-Hydroxy-N6,N6,N6-trimethyl-L-lysine; Cadaverine; Protein lysine; N6-Acetyl-L-lysine; 5-Acetamidopentanoate; (S)-2-Hydroxyglutarate; 6-Amino-2-oxohexanoate; 5-Oxopentanoate; 5-Phosphooxy-L-lysine; (S)-5-Amino-3-oxohexanoic acid; N6,N6,N6-Trimethyl-L-lysine; D-Lysopine; L-2-Aminoadipate 6-semialdehyde; Delta1-Piperideine-2-carboxylate; 5-(D-Galactosyloxy)-L-lysine-procollagen; (2R,5S)-2,5-Diaminohexanoate; L-3-Aminobutyryl-CoA; Protein N6-methyl-L-lysine; Protein N6,N6-dimethyl-L-lysine; Protein N6,N6,N6-trimethyl-L-lysine; 6-Acetamido-2-oxohexanoate; 2-Amino-5-oxohexanoate; [Dihydrolipoyllysine-residue succinyltransferase] S-glutaryldihydrolipoyllysine; 5-Aminopentanal; Enzyme N6-(lipoyl)lysine; Enzyme N6-(dihydrolipoyl)lysine; L-Hydroxylysine; 4-Carboxy-1-hydroxybutyryl-ThPP

The pathway described above: Lysine degradation - Papilio polytes (common Mormon)
KEGG pathway ppot00310
Class: Metabolism > Amino acid metabolism

## Modules complete in this genome
* Lysine degradation, lysine => saccharopine => acetoacetyl-CoA (M00032)

## Related pathways
* Citrate cycle (TCA cycle); Biotin metabolism
